1,6-anhydro-N-acetylmuramate degradation in Hydrotalea sandarakina

Class: Amino-sugar metabolism. Proteins placed by automatic annotation (unreviewed entries).

Member: anhydro-N-acetylmuramic acid kinase (EC 2.7.1.170). Genes: anmK (LX80_02054, A0A2W7TF08)
  1,6-anhydro-N-acetyl-beta-muramate + ATP + H2O = N-acetyl-D-muramate 6-phosphate + ADP + H(+) [RHEA:24952]
